Glycine biosynthesis in Caulobacter henricii

Class: Amino-acid biosynthesis. Proteins placed by automatic annotation (unreviewed entries).

Sub-pathway: glycine from L-serine
Step 1 of 1: glycine hydroxymethyltransferase (EC 2.1.2.1). Genes: glyA (AQ619_09970, A0A0P0NZQ1)
  (6R)-5,10-methylene-5,6,7,8-tetrahydrofolate + glycine + H2O = (6S)-5,6,7,8-tetrahydrofolate + L-serine [RHEA:15481]
